# RNA biosynthesis > transcriptional regulation > bZIP  transcription factor superfamily > TGA transcription factor activity > transcriptional co-activator (BOP)

Organism: Musa acuminata
Source: MapMan bin assignment (PLAZA 5.0)

Genes assigned to this bin (7):
Ma03_g08610, Ma05_g07890, Ma05_g19160, Ma08_g22800, Ma09_g16260, Ma10_g00810, Ma11_g18680

Identifier: 15.5.4.4.2
Parent bin: RNA biosynthesis > transcriptional regulation > bZIP  transcription factor superfamily > TGA transcription factor activity
